Organism: Allium sativum
Source: MapMan bin assignment (PLAZA 5.0)

Genes assigned to this bin (2):
- Asa5G00699
- Asa6G00225

MapMan bin: Solute transport > channels > mechanosensitive cation channel (MCA)
Identifier: 24.3.6
Parent bin: Solute transport > channels
